External stimuli response > light > UV-A/blue light > cryptochrome-mediated photoperception > transcriptional regulator (CIB)
Tarenaya hassleriana, MapMan bin assignment (PLAZA 5.0)

Identifier: 26.1.2.1.2
Parent bin: External stimuli response > light > UV-A/blue light > cryptochrome-mediated photoperception

Genes assigned to this bin (29):
- THA.LOC104802378
- THA.LOC104803097
- THA.LOC104804232
- THA.LOC104804638
- THA.LOC104804779
- THA.LOC104807458
- THA.LOC104808478
- THA.LOC104808677
- THA.LOC104809919
- THA.LOC104811563
- THA.LOC104812145
- THA.LOC104815516
- THA.LOC104816767
- THA.LOC104818248
- THA.LOC104818985
- THA.LOC104819164
- THA.LOC104819429
- THA.LOC104819742
- THA.LOC104819779
- THA.LOC104819959
- THA.LOC104820174
- THA.LOC104821985
- THA.LOC104822477
- THA.LOC104822888
- THA.LOC104822889
- THA.LOC104823064
- THA.LOC104823065
- THA.LOC104823671
- THA.LOC104823682
